1,4-dihydroxy-2-naphthoate biosynthesis in Aquimarina amphilecti

Class: Quinol/quinone metabolism. Proteins placed by automatic annotation (unreviewed entries).

Sub-pathway: 1,4-dihydroxy-2-naphthoate from chorismate
Step 2 of 7: 2-succinyl-5-enolpyruvyl-6-hydroxy-3-cyclohexene-1-carboxylic-acid synthase (EC 2.2.1.9). Genes: menD (SAMN04487910_0819, A0A1H7I3F0)
  isochorismate + 2-oxoglutarate + H(+) = 5-enolpyruvoyl-6-hydroxy-2-succinyl-cyclohex-3-ene-1-carboxylate + CO2 [RHEA:25593]
Step 6 of 7: 1,4-dihydroxy-2-naphthoyl-CoA synthase (EC 4.1.3.36). Genes: menB (SAMN04487910_0815, A0A1H7I1U8)
  2-succinylbenzoyl-CoA + H(+) = 1,4-dihydroxy-2-naphthoyl-CoA + H2O [RHEA:26562]
